5-phospho-alpha-D-ribose 1-diphosphate biosynthesis in Streptococcus pluranimalium

Class: Metabolic intermediate biosynthesis. Proteins placed by automatic annotation (unreviewed entries).

Sub-pathway: 5-phospho-alpha-D-ribose 1-diphosphate from D-ribose 5-phosphate (route I)
Step 1 of 1: ribose-phosphate diphosphokinase (EC 2.7.6.1). Genes: prs (C0J00_05490, A0A2L0D456), prs (C0J00_00290, A0A2L0D6Q7)
  D-ribose 5-phosphate + ATP = 5-phospho-alpha-D-ribose 1-diphosphate + AMP + H(+) [RHEA:15609]

Not placed at a step:
Member: phosphopentomutase (EC 5.4.2.7). Genes: deoB (C0J00_04535, A0A2L0D3L5), deoB (C0J00_09705, A0A2L0D689)
  alpha-D-ribose 1-phosphate = D-ribose 5-phosphate [RHEA:18793]
  2-deoxy-alpha-D-ribose 1-phosphate = 2-deoxy-D-ribose 5-phosphate [RHEA:27658]
